# RNA processing > ribonuclease activities > RNA-dependent RNase P complex > component RPP25/POP6 or RPP20/POP7

Organism: Zea mays
Source: MapMan bin assignment (PLAZA 5.0)

Genes assigned to this bin (18):
LOC100194264 LOC100272445 LOC100273027 LOC100276330 LOC100280198 LOC103625906 LOC103628570 LOC103641158 LOC103645226 LOC109944067 Zm00001eb015640 Zm00001eb131670 Zm00001eb139040 Zm00001eb225310 Zm00001eb254890 Zm00001eb269380 Zm00001eb344510 Zm00001eb424880

Identifier: 16.6.3.6
Parent bin: RNA processing > ribonuclease activities > RNA-dependent RNase P complex
